Quinolate metabolism in Aptenodytes patagonicus

Class: Secondary metabolite metabolism. Proteins placed by automatic annotation (unreviewed entries).

Member: aminocarboxymuconate-semialdehyde decarboxylase (EC 4.1.1.45). Genes: Acmsd (FQA23_0003892, A0A8J4UDD4)
  (2Z,4Z)-2-amino-3-carboxymuconate 6-semialdehyde + H(+) = 2-aminomuconate 6-semialdehyde + CO2 [RHEA:16557]
